Glyoxylate and dicarboxylate metabolism in Cyanothece sp. PCC 7425
Subsystem of KBase model GCF_000022045.1, a genome-scale metabolic model of Cyanothece sp. PCC 7425. It holds 7 reactions and 7 genes.
The model file names no subsystems; reactions are grouped by the subsystem or pathway that their identifiers have in BiGG, VMH, KEGG or MetaCyc, so a group may be only a fragment of its pathway.

1. hydrogen-peroxide:hydrogen-peroxide oxidoreductase (rxn00006_c0), EC 1.11.1.21, 1.11.1.6
   2 H2O2 -> 2 H2O + O2  (cytosol)
   Genes: CYAN7425_RS06905

2. Glycolate:oxygen 2-oxidoreductase (rxn00333_c0), EC 1.1.3.15
   O2 + Glycolate -> H2O2 + Glyoxalate  (cytosol)
   Genes: CYAN7425_RS01750

3. aldehyde dehydrogenase (glyoxylate, NAD) (rxn05734_c0)
   H2O + NAD + Glyoxalate <-> NADH + 2 H+ + Oxalate  (cytosol)
   Genes: CYAN7425_RS04990 and CYAN7425_RS21160

4. 4-hydroxy-2-oxoglutarate glyoxylate-lyase (pyruvate-forming) (rxn00328_c0), EC 4.1.3.16, 4.1.3.42
   4-Hydroxy-2-oxoglutarate <-> Pyruvate + Glyoxalate  (cytosol)
   Genes: CYAN7425_RS20005

5. 10-Formyltetrahydrofolate amidohydrolase (rxn00691_c0), EC 3.5.1.10
   H2O + 10-Formyltetrahydrofolate -> Formate + H+ + Tetrahydrofolate  (cytosol)
   Genes: CYAN7425_RS18790

6. L-Glutamate:ferredoxin oxidoreductase (transaminating) (rxn12822_c0), EC 1.4.7.1
   2 L-Glutamate + 2 Oxidizedferredoxin <-> 2-Oxoglutarate + L-Glutamine + 2 H+ + 2 Reducedferredoxin  (cytosol)
   Genes: CYAN7425_RS01590

7. hydroxypyruvate carboxy-lyase (glycolaldehyde-forming) (rxn01014_c0), EC 4.1.1.40
   CO2 + Glycolaldehyde -> H+ + Hydroxypyruvate  (cytosol)

Genes: CYAN7425_RS04990, CYAN7425_RS21160, CYAN7425_RS06905, CYAN7425_RS01750, CYAN7425_RS20005, CYAN7425_RS18790, CYAN7425_RS01590